A KEGG organism pathway
Organism: Epinephelus lanceolatus (giant grouper) (Eukaryotes > Animals > Fishes > other Teleostei)
Projected from a reference pathway through KEGG orthologs, so not all of it need apply to this organism.

Reactions
* 2-trans,6-trans-Farnesal => Farnesoic acid. 2-trans,6-trans-Farnesal + NAD+ + H2O <=> Farnesoic acid + NADH + H+ (R08146, EC 1.2.1.3). Catalysed by aldehyde dehydrogenase (NAD+): aldh3a2b (117245694), aldh3a2a (117259075), 117260182, 117264679, aldh16a1 (117268638).
* Cholesterol => 7-Dehydrocholesterol. Cholesterol + Oxygen + NADH + H+ <=> 7-Dehydrocholesterol + NAD+ + 2 H2O (R11007, EC 1.14.19.21). Catalysed by cholesterol 7-desaturase: 117269523.
* Cholesterol => 7-Dehydrocholesterol. Cholesterol + Oxygen + NADPH + H+ <=> 7-Dehydrocholesterol + NADP+ + 2 H2O (R11008, EC 1.14.19.21). Catalysed by cholesterol 7-desaturase: 117269523.

This pathway is Insect hormone biosynthesis - Epinephelus lanceolatus (giant grouper).
KEGG pathway ely00981
Class: Metabolism > Metabolism of terpenoids and polyketides
